Organism: Candidatus Nitrososphaera gargensis Ga9.2, genome GCF_000303155.1 (Nitrososphaerota); 18 of 33 orthologous groups of one pathway present.

- RplA, Ribosomal protein L1 (COG0081): NGAR_RS00400 (WP_015017609.1, 225 aa)
- RplB, Ribosomal protein L2 (COG0090): NGAR_RS02965 (WP_015018131.1, 246 aa)
- RplC, Ribosomal protein L3 (COG0087): NGAR_RS08060 (WP_015019200.1, 332 aa)
- RplD, Ribosomal protein L4 (COG0088): NGAR_RS08065 (WP_015019201.1, 270 aa)
- RplE, Ribosomal protein L5 (COG0094): NGAR_RS08120 (WP_015019212.1, 175 aa)
- RplF, Ribosomal protein L6P/L9E (COG0097): NGAR_RS08135 (WP_015019215.1, 187 aa)
- RplJ, Ribosomal protein L10 (COG0244): NGAR_RS00405 (WP_015017610.1, 298 aa)
- RplK, Ribosomal protein L11 (COG0080): NGAR_RS13225 (WP_015020278.1, 160 aa)
- RplM, Ribosomal protein L13 (COG0102): NGAR_RS11205 (WP_148681351.1, 156 aa)
- RplN, Ribosomal protein L14 (COG0093): NGAR_RS08105 (WP_015019209.1, 146 aa)
- RplO, Ribosomal protein L15 (COG0200): NGAR_RS00960 (WP_015017723.1, 146 aa)
- RplP, Ribosomal protein L16/L10AE (COG0197): NGAR_RS08710 (WP_148681206.1, 172 aa)
- RplR, Ribosomal protein L18 (COG0256): NGAR_RS00945 (WP_228369243.1, 253 aa)
- RplV, Ribosomal protein L22 (COG0091): NGAR_RS08080 (WP_148681178.1, 158 aa)
- RplW, Ribosomal protein L23 (COG0089): NGAR_RS08070 (WP_015019202.1, 122 aa)
- RplX, Ribosomal protein L24 (COG0198): NGAR_RS08110 (WP_148681180.1, 151 aa)
- RpmC, Ribosomal protein L29 (COG0255): NGAR_RS08090 (WP_015019206.1, 68 aa)
- RpmD, Ribosomal protein L30/L7E (COG1841): NGAR_RS00955 (WP_015017722.1, 152 aa)
Not found in this genome: RplI (COG0359), RplL (COG0222), RplQ (COG0203), RplS (COG0335), RplT (COG0292), RplU (COG0261), RplY (COG1825), RpmA (COG0211), RpmB (COG0227), RpmE (COG0254), RpmF (COG0333), RpmG (COG0267), RpmH (COG0230), RpmI (COG0291), RpmJ (COG0257)

Pathway or system: Ribosome 50S subunit.
